Pathway: Monobactam biosynthesis - Dehalogenimonas etheniformans
KEGG pathway deth00261
Organism: Dehalogenimonas etheniformans (Prokaryotes > Bacteria > Chloroflexota > Dehalogenimonas)
Projected from a reference pathway through KEGG orthologs, so not all of it need apply to this organism.
Only part of this genome's gene assignments is listed here.
Class: Metabolism > Biosynthesis of other secondary metabolites

[Reactions]
L-Aspartate => 4-Phospho-L-aspartate. ATP + L-Aspartate <=> ADP + 4-Phospho-L-aspartate (R00480, EC 2.7.2.4). Catalysed by aspartate kinase: HX448_01850.
Pyruvate + L-Aspartate 4-semialdehyde => (2S,4S)-4-Hydroxy-2,3,4,5-tetrahydrodipicolinate. L-Aspartate 4-semialdehyde + Pyruvate <=> (2S,4S)-4-Hydroxy-2,3,4,5-tetrahydrodipicolinate + H2O (R10147, EC 4.3.3.7). Catalysed by 4-hydroxy-tetrahydrodipicolinate synthase: dapA (HX448_07280).
(2S,4S)-4-Hydroxy-2,3,4,5-tetrahydrodipicolinate => 2,3,4,5-Tetrahydrodipicolinate. 2,3,4,5-Tetrahydrodipicolinate + NAD+ + H2O <=> (2S,4S)-4-Hydroxy-2,3,4,5-tetrahydrodipicolinate + NADH + H+ (R04198, EC 1.17.1.8). Catalysed by 4-hydroxy-tetrahydrodipicolinate reductase: HX448_07270.
(2S,4S)-4-Hydroxy-2,3,4,5-tetrahydrodipicolinate => 2,3,4,5-Tetrahydrodipicolinate. 2,3,4,5-Tetrahydrodipicolinate + NADP+ + H2O <=> (2S,4S)-4-Hydroxy-2,3,4,5-tetrahydrodipicolinate + NADPH + H+ (R04199, EC 1.17.1.8). Catalysed by 4-hydroxy-tetrahydrodipicolinate reductase: HX448_07270.

[Other genes on the map]
HX448_07275: aspartate-semialdehyde dehydrogenase [K00133; EC 1.2.1.11]
